Pathway: Carbon fixation pathways in prokaryotes - Sphingobacterium daejeonense
KEGG pathway sdj00720
Organism: Sphingobacterium daejeonense (Prokaryotes > Bacteria > Bacteroidota > Sphingobacterium)
Projected from a reference pathway through KEGG orthologs, so not all of it need apply to this organism.
Class: Metabolism > Energy metabolism

[Reductive citrate cycle (Arnon-Buchanan cycle) (module M00173, partly present)]
1. Acetyl-CoA => Pyruvate. Reaction R01196 or R10866. No gene is listed for this step.
2. Pyruvate => Phosphoenolpyruvate. Reaction R00199 or R00206. No gene is listed for this step.
3. Phosphoenolpyruvate => Oxaloacetate. Orthophosphate + Oxaloacetate <=> H2O + Phosphoenolpyruvate + CO2 (R00345, EC 4.1.1.31). Catalysed by phosphoenolpyruvate carboxylase: ppc (NCTC13534_04282).
4. Oxaloacetate => (S)-Malate. (S)-Malate + NAD+ <=> Oxaloacetate + NADH + H+ (R00342, EC 1.1.1.37). Catalysed by malate dehydrogenase: mdh (NCTC13534_01900).
5. (S)-Malate <=> Fumarate. (S)-Malate <=> Fumarate + H2O (R01082, EC 4.2.1.2). Catalysed by fumarate hydratase, class II: fumC (NCTC13534_04876).
6. Fumarate <=> Succinate. Quinone + Succinate <=> Hydroquinone + Fumarate (R02164, EC 1.3.5.1). Catalysed by succinate dehydrogenase flavoprotein subunit: frdA_1 (NCTC13534_04735); succinate dehydrogenase iron-sulfur subunit: frdB (NCTC13534_04738); succinate dehydrogenase cytochrome b subunit: NCTC13534_04734.
7. Succinate => Succinyl-CoA. ATP + Succinate + CoA <=> ADP + Orthophosphate + Succinyl-CoA (R00405, EC 6.2.1.5). Catalysed by succinyl-CoA synthetase alpha subunit: sucD (NCTC13534_04470); succinyl-CoA synthetase beta subunit: sucC_2 (NCTC13534_04701).
8. Succinyl-CoA => 2-Oxoglutarate. Reaction R01197. No gene is listed for this step.
9. 2-Oxoglutarate => Isocitrate. Isocitrate + NADP+ <=> 2-Oxoglutarate + CO2 + NADPH + H+ (R00267, EC 1.1.1.42). Catalysed by isocitrate dehydrogenase: icd_1 (NCTC13534_02773), icd_2 (NCTC13534_03241).
10. Isocitrate => cis-Aconitate. Isocitrate <=> cis-Aconitate + H2O (R01900, EC 4.2.1.3). Catalysed by aconitate hydratase: citB (NCTC13534_01415); aconitate hydratase 2 / 2-methylisocitrate dehydratase: acnB (NCTC13534_01414).
11. cis-Aconitate => Citrate. Citrate <=> cis-Aconitate + H2O (R01325, EC 4.2.1.3). Catalysed by aconitate hydratase: citB; aconitate hydratase 2 / 2-methylisocitrate dehydratase: acnB.
12. Citrate => (3S)-Citryl-CoA. Reaction R01322. No gene is listed for this step.
13. (3S)-Citryl-CoA => Oxaloacetate + Acetyl-CoA. Reaction R00354. No gene is listed for this step.

[Further reactions]
Acetyl-CoA => Malonyl-CoA. ATP + Acetyl-CoA + HCO3- <=> ADP + Orthophosphate + Malonyl-CoA (R00742, EC 6.4.1.2). Catalysed by acetyl-CoA carboxylase, biotin carboxylase subunit: accC (NCTC13534_00797); acetyl-CoA carboxylase carboxyl transferase subunit alpha: accA (NCTC13534_02776); acetyl-CoA carboxylase carboxyl transferase subunit beta: accD (NCTC13534_00574).
Acetoacetyl-CoA => Acetyl-CoA. 2 Acetyl-CoA <=> CoA + Acetoacetyl-CoA (R00238, EC 2.3.1.9). Catalysed by acetyl-CoA C-acetyltransferase: thlA_1 (NCTC13534_04616), thlA_2 (NCTC13534_04617).
10-Formyltetrahydrofolate => 5,10-Methenyltetrahydrofolate. 5,10-Methenyltetrahydrofolate + H2O <=> 10-Formyltetrahydrofolate + H+ (R01655, EC 3.5.4.9). Catalysed by methylenetetrahydrofolate dehydrogenase (NADP+) / methenyltetrahydrofolate cyclohydrolase: folD (NCTC13534_02925).
5,10-Methenyltetrahydrofolate => 5,10-Methylenetetrahydrofolate. 5,10-Methylenetetrahydrofolate + NADP+ <=> 5,10-Methenyltetrahydrofolate + NADPH (R01220, EC 1.5.1.5). Catalysed by methylenetetrahydrofolate dehydrogenase (NADP+) / methenyltetrahydrofolate cyclohydrolase: folD.
5,10-Methylenetetrahydrofolate => 5-Methyltetrahydrofolate. 5-Methyltetrahydrofolate + NAD+ <=> 5,10-Methylenetetrahydrofolate + NADH + H+ (R07168, EC 1.5.1.54). Catalysed by methylenetetrahydrofolate reductase (NADH): metF (NCTC13534_04931).
Acetate => Acetyl-CoA. ATP + Acetate + CoA <=> AMP + Diphosphate + Acetyl-CoA (R00235, EC 6.2.1.1). Catalysed by acetyl-CoA synthetase: acsA (NCTC13534_00607).
